Fatty acid degradation - Deinococcus puniceus
KEGG pathway dpu00071
Organism: Deinococcus puniceus (Prokaryotes > Bacteria > Deinococcota > Deinococcus)
The steps and any description are KEGG's general ones. This genome's genes are matched to them by orthology.
Class: Metabolism > Lipid metabolism

## beta-Oxidation (module M00087, partly present)
Step 1: Palmitoyl-CoA => trans-Hexadec-2-enoyl-CoA. Palmitoyl-CoA + FAD <=> trans-Hexadec-2-enoyl-CoA + FADH2 (R01279, EC 1.3.8.7). Catalysed by acyl-CoA dehydrogenase: SU48_06985.
Step 2: trans-Hexadec-2-enoyl-CoA <=> (S)-3-Hydroxyhexadecanoyl-CoA. Reaction R04738. No gene is listed for this step.
Step 3: (S)-3-Hydroxyhexadecanoyl-CoA <=> 3-Oxopalmitoyl-CoA. (S)-3-Hydroxyhexadecanoyl-CoA + NAD+ <=> 3-Oxopalmitoyl-CoA + NADH + H+ (R04737, EC 1.1.1.35). Catalysed by 3-hydroxyacyl-CoA dehydrogenase: SU48_05190, SU48_07525.
Step 4: 3-Oxopalmitoyl-CoA <=> Tetradecanoyl-CoA + Acetyl-CoA. Tetradecanoyl-CoA + Acetyl-CoA <=> CoA + 3-Oxopalmitoyl-CoA (R03991, EC 2.3.1.16). Catalysed by acetyl-CoA acyltransferase: SU48_05210.
Step 5: Tetradecanoyl-CoA => trans-Tetradec-2-enoyl-CoA. Tetradecanoyl-CoA + FAD <=> trans-Tetradec-2-enoyl-CoA + FADH2 (R03990, EC 1.3.8.7). Catalysed by acyl-CoA dehydrogenase: SU48_06985.
Step 6: trans-Tetradec-2-enoyl-CoA <=> (S)-3-Hydroxytetradecanoyl-CoA. Reaction R04740. No gene is listed for this step.
Step 7: (S)-3-Hydroxytetradecanoyl-CoA <=> 3-Oxotetradecanoyl-CoA. (S)-3-Hydroxytetradecanoyl-CoA + NAD+ <=> 3-Oxotetradecanoyl-CoA + NADH (R04739, EC 1.1.1.35). Catalysed by 3-hydroxyacyl-CoA dehydrogenase: SU48_05190, SU48_07525.
Step 8: 3-Oxotetradecanoyl-CoA <=> Lauroyl-CoA + Acetyl-CoA. Lauroyl-CoA + Acetyl-CoA <=> CoA + 3-Oxotetradecanoyl-CoA (R03858, EC 2.3.1.16). Catalysed by acetyl-CoA acyltransferase: SU48_05210.
Step 9: Lauroyl-CoA => 2-trans-Dodecenoyl-CoA. Lauroyl-CoA + FAD <=> 2-trans-Dodecenoyl-CoA + FADH2 (R03857, EC 1.3.8.7). Catalysed by acyl-CoA dehydrogenase: SU48_06985.
Step 10: 2-trans-Dodecenoyl-CoA <=> (S)-3-Hydroxydodecanoyl-CoA. Reaction R04170. No gene is listed for this step.
Step 11: (S)-3-Hydroxydodecanoyl-CoA <=> 3-Oxododecanoyl-CoA. (S)-3-Hydroxydodecanoyl-CoA + NAD+ <=> 3-Oxododecanoyl-CoA + NADH + H+ (R04741, EC 1.1.1.35). Catalysed by 3-hydroxyacyl-CoA dehydrogenase: SU48_05190, SU48_07525.
Step 12: 3-Oxododecanoyl-CoA <=> Decanoyl-CoA + Acetyl-CoA. Decanoyl-CoA + Acetyl-CoA <=> CoA + 3-Oxododecanoyl-CoA (R04742, EC 2.3.1.16). Catalysed by acetyl-CoA acyltransferase: SU48_05210.
Step 13: Decanoyl-CoA => trans-Dec-2-enoyl-CoA. Decanoyl-CoA + FAD <=> trans-Dec-2-enoyl-CoA + FADH2 (R04754, EC 1.3.8.7). Catalysed by acyl-CoA dehydrogenase: SU48_06985.
Step 14: trans-Dec-2-enoyl-CoA <=> (S)-Hydroxydecanoyl-CoA. Reaction R04744. No gene is listed for this step.
Step 15: (S)-Hydroxydecanoyl-CoA <=> 3-Oxodecanoyl-CoA. (S)-Hydroxydecanoyl-CoA + NAD+ <=> 3-Oxodecanoyl-CoA + NADH + H+ (R04743, EC 1.1.1.35). Catalysed by 3-hydroxyacyl-CoA dehydrogenase: SU48_05190, SU48_07525.
Step 16: 3-Oxodecanoyl-CoA <=> Octanoyl-CoA + Acetyl-CoA. Octanoyl-CoA + Acetyl-CoA <=> CoA + 3-Oxodecanoyl-CoA (R03778, EC 2.3.1.16). Catalysed by acetyl-CoA acyltransferase: SU48_05210.
Step 17: Octanoyl-CoA => trans-Oct-2-enoyl-CoA. Octanoyl-CoA + FAD <=> trans-Oct-2-enoyl-CoA + FADH2 (R03777, EC 1.3.8.7). Catalysed by acyl-CoA dehydrogenase: SU48_06985.
Step 18: trans-Oct-2-enoyl-CoA <=> (S)-3-Hydroxyoctanoyl-CoA. Reaction R04746. No gene is listed for this step.
Step 19: (S)-3-Hydroxyoctanoyl-CoA <=> 3-Oxooctanoyl-CoA. (S)-3-Hydroxyoctanoyl-CoA + NAD+ <=> 3-Oxooctanoyl-CoA + NADH + H+ (R04745, EC 1.1.1.35). Catalysed by 3-hydroxyacyl-CoA dehydrogenase: SU48_05190, SU48_07525.
Step 20: 3-Oxooctanoyl-CoA <=> Hexanoyl-CoA + Acetyl-CoA. Hexanoyl-CoA + Acetyl-CoA <=> CoA + 3-Oxooctanoyl-CoA (R04747, EC 2.3.1.16). Catalysed by acetyl-CoA acyltransferase: SU48_05210.
Step 21: Hexanoyl-CoA => trans-Hex-2-enoyl-CoA. Hexanoyl-CoA + FAD <=> trans-Hex-2-enoyl-CoA + FADH2 (R04751, EC 1.3.8.7). Catalysed by acyl-CoA dehydrogenase: SU48_06985.
Step 22: trans-Hex-2-enoyl-CoA <=> (S)-Hydroxyhexanoyl-CoA. Reaction R04749. No gene is listed for this step.
Step 23: (S)-Hydroxyhexanoyl-CoA <=> 3-Oxohexanoyl-CoA. (S)-Hydroxyhexanoyl-CoA + NAD+ <=> 3-Oxohexanoyl-CoA + NADH + H+ (R04748, EC 1.1.1.35). Catalysed by 3-hydroxyacyl-CoA dehydrogenase: SU48_05190, SU48_07525.
Step 24: 3-Oxohexanoyl-CoA <=> Butanoyl-CoA + Acetyl-CoA. Acetyl-CoA + Butanoyl-CoA <=> CoA + 3-Oxohexanoyl-CoA (R01177, EC 2.3.1.16, 2.3.1.9). Catalysed by acetyl-CoA C-acetyltransferase: SU48_10225, SU48_06350; acetyl-CoA acyltransferase: SU48_05210.
Step 25: Butanoyl-CoA => Crotonoyl-CoA. Butanoyl-CoA + FAD <=> FADH2 + Crotonoyl-CoA (R01175, EC 1.3.8.7). Catalysed by acyl-CoA dehydrogenase: SU48_06985.
Step 26: Crotonoyl-CoA <=> (S)-3-Hydroxybutanoyl-CoA. Reaction R03026. No gene is listed for this step.
Step 27: (S)-3-Hydroxybutanoyl-CoA <=> Acetoacetyl-CoA. (S)-3-Hydroxybutanoyl-CoA + NAD+ <=> Acetoacetyl-CoA + NADH + H+ (R01975, EC 1.1.1.35). Catalysed by 3-hydroxyacyl-CoA dehydrogenase: SU48_05190, SU48_07525.
Step 28: Acetoacetyl-CoA <=> Acetyl-CoA. 2 Acetyl-CoA <=> CoA + Acetoacetyl-CoA (R00238, EC 2.3.1.16, 2.3.1.9). Catalysed by acetyl-CoA C-acetyltransferase: SU48_10225, SU48_06350; acetyl-CoA acyltransferase: SU48_05210.

## Further reactions
  Hexadecanoic acid <=> Palmitoyl-CoA. ATP + Hexadecanoic acid + CoA <=> AMP + Palmitoyl-CoA + Diphosphate (R01280, EC 6.2.1.3). Catalysed by long-chain-fatty-acid---CoA ligase: SU48_05460.
  Glutaryl-CoA => Crotonoyl-CoA. Glutaryl-CoA + FAD <=> FADH2 + Crotonoyl-CoA + CO2 (R02487, EC 1.3.8.6). Catalysed by glutaryl-CoA dehydrogenase: SU48_08070, SU48_02405.
  Aldehyde <=> Fatty acid. Aldehyde + NAD+ + H2O <=> Fatty acid + NADH + H+ (R00631, EC 1.2.1.3). Catalysed by aldehyde dehydrogenase (NAD+): SU48_13485.

## Modules complete in this genome
  beta-Oxidation, acyl-CoA synthesis (M00086)
